Carnitine biosynthesis in [Emmonsia] crescens

Class: Amine and polyamine biosynthesis. Proteins placed by automatic annotation (unreviewed entries).

Member: trimethyllysine dioxygenase (EC 1.14.11.8). Genes: GX50_04620 (A0A2B7ZG51)
  N(6),N(6),N(6)-trimethyl-L-lysine + 2-oxoglutarate + O2 = (3S)-3-hydroxy-N(6),N(6),N(6)-trimethyl-L-lysine + succinate + CO2 [RHEA:14181]
